A KEGG organism pathway
Organism: Pseudomonas zeae (Prokaryotes > Bacteria > other Gammaproteobacteria > Pseudomonas)
The steps and any description are KEGG's general ones. This genome's genes are matched to them by orthology.

Reaction sequence 1 (genes listed for only part of it)
Step 1: L-Methionine => S-Adenosyl-L-methionine. Orthophosphate + Diphosphate + S-Adenosyl-L-methionine <=> ATP + L-Methionine + H2O (R00177, EC 2.5.1.6). Catalysed by S-adenosylmethionine synthetase: metK (HU754_028140).
Step 2: S-Adenosyl-L-methionine => S-Adenosylmethioninamine. S-Adenosyl-L-methionine + H+ <=> S-Adenosylmethioninamine + CO2 (R00178, EC 4.1.1.50). Catalysed by S-adenosylmethionine decarboxylase: speD (HU754_027310).
Step 3: S-Adenosylmethioninamine => 5'-Methylthioadenosine. S-Adenosylmethioninamine + Putrescine <=> 5'-Methylthioadenosine + Spermidine (R01920, EC 2.5.1.16). Catalysed by spermidine synthase: speE (HU754_010235).
Step 4: 5'-Methylthioadenosine => 5-Methylthio-D-ribose. Reaction R01401. No gene is listed for this step.
Step 5: 5-Methylthio-D-ribose => S-Methyl-5-thio-D-ribose 1-phosphate. Reaction R04143. No gene is listed for this step.
- Alternative to steps 4-5: 5'-Methylthioadenosine => S-Methyl-5-thio-D-ribose 1-phosphate. 5'-Methylthioadenosine + Orthophosphate <=> Adenine + S-Methyl-5-thio-D-ribose 1-phosphate (R01402, EC 2.4.2.28). Catalysed by purine-nucleoside/S-methyl-5'-thioadenosine phosphorylase / adenosine deaminase: pgeF (HU754_025690).
Step 6: S-Methyl-5-thio-D-ribose 1-phosphate <=> S-Methyl-5-thio-D-ribulose 1-phosphate (R04420, EC 5.3.1.23). Catalysed by methylthioribose-1-phosphate isomerase: mtnA (HU754_021565).
Step 7: S-Methyl-5-thio-D-ribulose 1-phosphate => 2,3-Diketo-5-methylthiopentyl-1-phosphate. S-Methyl-5-thio-D-ribulose 1-phosphate <=> 2,3-Diketo-5-methylthiopentyl-1-phosphate + H2O (R07392, EC 4.2.1.109). Catalysed by methylthioribulose-1-phosphate dehydratase: HU754_010195.
Step 8: 2,3-Diketo-5-methylthiopentyl-1-phosphate => 2-Hydroxy-3-keto-5-methylthiopentenyl-1-phosphate. Reaction R07393. No gene is listed for this step.
Step 9: 2-Hydroxy-3-keto-5-methylthiopentenyl-1-phosphate => 1,2-Dihydroxy-5-(methylthio)pent-1-en-3-one. Reaction R07394. No gene is listed for this step.
- Alternative to steps 8-9: 2,3-Diketo-5-methylthiopentyl-1-phosphate => 1,2-Dihydroxy-5-(methylthio)pent-1-en-3-one. 2,3-Diketo-5-methylthiopentyl-1-phosphate + H2O <=> 1,2-Dihydroxy-5-(methylthio)pent-1-en-3-one + Orthophosphate (R07395, EC 3.1.3.77). Catalysed by enolase-phosphatase E1: mtnC (HU754_010205).
Step 10: 1,2-Dihydroxy-5-(methylthio)pent-1-en-3-one => 4-Methylthio-2-oxobutanoic acid. 1,2-Dihydroxy-5-(methylthio)pent-1-en-3-one + Oxygen <=> 4-Methylthio-2-oxobutanoic acid + Formate (R07364, EC 1.13.11.54). Catalysed by 1,2-dihydroxy-3-keto-5-methylthiopentene dioxygenase: HU754_010200.
Step 11: 4-Methylthio-2-oxobutanoic acid => L-Methionine. 4-Methylthio-2-oxobutanoic acid + L-Glutamate <=> L-Methionine + 2-Oxoglutarate (R07396, EC 2.6.1.57). Catalysed by aromatic-amino-acid transaminase: HU754_019650.

Reaction sequence 2
Step 1: L-Methionine => S-Adenosyl-L-methionine. Reaction R00177 (metK), as in step 1 of reaction sequence 1.
Step 2: S-Adenosyl-L-methionine => S-Adenosyl-L-homocysteine. S-Adenosyl-L-methionine + DNA cytosine <=> S-Adenosyl-L-homocysteine + 5-Methylcytosine in DNA (R04858, EC 2.1.1.37). Catalysed by DNA (cytosine-5)-methyltransferase 1: dcm (HU754_014795), dcm (HU754_022705).
Step 3: S-Adenosyl-L-homocysteine => L-Homocysteine. S-Adenosyl-L-homocysteine + H2O <=> Adenosine + L-Homocysteine (R00192, EC 3.13.2.1). Catalysed by adenosylhomocysteinase: ahcY (HU754_028195).
Step 4: L-Serine + L-Homocysteine => L-Cystathionine. L-Serine + L-Homocysteine <=> L-Cystathionine + H2O (R01290, EC 4.2.1.22). Catalysed by cystathionine beta-synthase: HU754_017525.

Reaction sequence 3
Step 1: L-Serine <=> O-Acetyl-L-serine. L-Serine + Acetyl-CoA <=> O-Acetyl-L-serine + CoA (R00586, EC 2.3.1.30). Catalysed by serine O-acetyltransferase: HU754_002270, cysE (HU754_024370).
Step 2: O-Acetyl-L-serine + Hydrogen sulfide => L-Cysteine. O-Acetyl-L-serine + Hydrogen sulfide <=> L-Cysteine + Acetate (R00897, EC 2.5.1.47). Catalysed by cysteine synthase: HU754_007695.

Reaction sequence 4 (genes listed for only part of it)
Step 1: L-Aspartate => 4-Phospho-L-aspartate. ATP + L-Aspartate <=> ADP + 4-Phospho-L-aspartate (R00480, EC 2.7.2.4). Catalysed by aspartate kinase: HU754_022585.
Step 2: 4-Phospho-L-aspartate => L-Aspartate 4-semialdehyde. L-Aspartate 4-semialdehyde + Orthophosphate + NADP+ <=> 4-Phospho-L-aspartate + NADPH + H+ (R02291, EC 1.2.1.11). Catalysed by aspartate-semialdehyde dehydrogenase: asd (HU754_019535).
Step 3: L-Aspartate 4-semialdehyde <=> L-Homoserine. L-Homoserine + NAD+ <=> L-Aspartate 4-semialdehyde + NADH + H+ (R01773, EC 1.1.1.3). Catalysed by homoserine dehydrogenase: HU754_006660. Alternatively: L-Homoserine + NADP+ <=> L-Aspartate 4-semialdehyde + NADPH + H+ (R01775, EC 1.1.1.3). Catalysed by homoserine dehydrogenase: HU754_006660.
Step 4: L-Homoserine <=> O-Succinyl-L-homoserine. Succinyl-CoA + L-Homoserine <=> CoA + O-Succinyl-L-homoserine (R01777, EC 2.3.1.46). Catalysed by homoserine O-acetyltransferase/O-succinyltransferase: HU754_028400.
Step 5: O-Succinyl-L-homoserine => L-Cystathionine. Reaction R03260. No gene is listed for this step.
Step 6: From the product of step 3: L-Homoserine => O-Phospho-L-homoserine. Reaction R01771. No gene is listed for this step.
Step 7: O-Phospho-L-homoserine => L-Cystathionine. Reaction R13363. No gene is listed for this step.
Step 8: L-Cystathionine => L-Homocysteine. L-Cystathionine + H2O <=> L-Homocysteine + Ammonia + Pyruvate (R01286, EC 4.4.1.13). Catalysed by cysteine-S-conjugate beta-lyase: HU754_014105.
Step 9: L-Homocysteine => L-Methionine. 5-Methyltetrahydrofolate + L-Homocysteine <=> Tetrahydrofolate + L-Methionine (R00946, EC 2.1.1.13). Catalysed by 5-methyltetrahydrofolate--homocysteine methyltransferase: metH (HU754_013100). Alternatively: 5-Methyltetrahydropteroyltri-L-glutamate + L-Homocysteine <=> Tetrahydropteroyltri-L-glutamate + L-Methionine (R04405, EC 2.1.1.14). Catalysed by 5-methyltetrahydropteroyltriglutamate--homocysteine methyltransferase: metE (HU754_017520).

Further reactions
- L-Cystathionine <=> L-Cysteine. L-Cystathionine + H2O <=> L-Cysteine + Ammonia + 2-Oxobutanoate (R01001, EC 4.4.1.1). Catalysed by cystathionine gamma-lyase: HU754_017530.
- 5'-Methylthioadenosine => 5'-S-Methyl-5'-thioinosine. 5'-Methylthioadenosine + H2O <=> 5'-S-Methyl-5'-thioinosine + Ammonia (R09660, EC 3.5.4.31). Catalysed by 5-methylthioadenosine/S-adenosylhomocysteine deaminase: HU754_021570.
- 5'-S-Methyl-5'-thioinosine => S-Methyl-5-thio-D-ribose 1-phosphate. 5'-S-Methyl-5'-thioinosine + Orthophosphate <=> Hypoxanthine + S-Methyl-5-thio-D-ribose 1-phosphate (R09668, EC 2.4.2.44). Catalysed by 5'-methylthioinosine phosphorylase: HU754_020590.
- 1,2-Dihydroxy-5-(methylthio)pent-1-en-3-one => 3-(Methylthio)propanoate. 1,2-Dihydroxy-5-(methylthio)pent-1-en-3-one + Oxygen <=> 3-(Methylthio)propanoate + Formate + CO (R07363, EC 1.13.11.53). Catalysed by 1,2-dihydroxy-3-keto-5-methylthiopentene dioxygenase: HU754_010200.
- S-Inosyl-L-homocysteine => S-Adenosyl-L-homocysteine. S-Adenosyl-L-homocysteine + H2O <=> S-Inosyl-L-homocysteine + Ammonia (R00193, EC 3.5.4.28). Catalysed by 5-methylthioadenosine/S-adenosylhomocysteine deaminase: HU754_021570.
- L-Homoserine => O-Acetyl-L-homoserine. Acetyl-CoA + L-Homoserine <=> CoA + O-Acetyl-L-homoserine (R01776, EC 2.3.1.31). Catalysed by homoserine O-acetyltransferase/O-succinyltransferase: HU754_028400.
- 2-Oxobutanoate <=> (S)-2-Aminobutanoate. (S)-2-Aminobutanoate + 2-Oxoglutarate <=> 2-Oxobutanoate + L-Glutamate (R10991, EC 2.6.1.42). Catalysed by branched-chain amino acid aminotransferase: HU754_012060.
- (S)-2-Aminobutanoate => gamma-L-Glutamyl-L-2-aminobutyrate. ATP + L-Glutamate + (S)-2-Aminobutanoate <=> ADP + Orthophosphate + gamma-L-Glutamyl-L-2-aminobutyrate (R10993, EC 6.3.2.2). Catalysed by glutamate---cysteine ligase: gshA (HU754_002325).
- gamma-L-Glutamyl-L-2-aminobutyrate => Ophthalmate. ATP + gamma-L-Glutamyl-L-2-aminobutyrate + Glycine <=> ADP + Orthophosphate + Ophthalmate (R10994, EC 6.3.2.3). Catalysed by glutathione synthase: gshB (HU754_028330).
- O-Succinyl-L-homoserine => L-Homocysteine. O-Succinyl-L-homoserine + Hydrogen sulfide <=> L-Homocysteine + Succinate (R01288, EC 2.5.1.-). Catalysed by O-succinylhomoserine sulfhydrylase: HU754_019485.
- L-Cysteine <=> Pyruvate. L-Cysteine + H2O <=> Hydrogen sulfide + Pyruvate + Ammonia (R00782, EC 4.4.1.1, 4.4.1.13). Catalysed by cystathionine gamma-lyase: HU754_017530; cysteine-S-conjugate beta-lyase: HU754_014105.
- 3-Sulfino-L-alanine => 3-Sulfinylpyruvate. 3-Sulfino-L-alanine + 2-Oxoglutarate <=> 3-Sulfinylpyruvate + L-Glutamate (R02619, EC 2.6.1.1). Catalysed by aspartate aminotransferase: HU754_009040.
- Mercaptopyruvate => Pyruvate. Mercaptopyruvate + Thioredoxin <=> Hydrogen sulfide + Pyruvate + Thioredoxin disulfide (R03105, EC 2.8.1.2). Catalysed by thiosulfate/3-mercaptopyruvate sulfurtransferase: rhdA (HU754_003645), HU754_028500.
- L-Cysteine <=> Mercaptopyruvate. L-Cysteine + 2-Oxoglutarate <=> Mercaptopyruvate + Glutamate (R00896, EC 2.6.1.1). Catalysed by aspartate aminotransferase: HU754_009040.
- L-Cysteate <=> 3-Sulfopyruvate. L-Cysteate + 2-Oxoglutarate <=> 3-Sulfopyruvate + L-Glutamate (R02433, EC 2.6.1.1). Catalysed by aspartate aminotransferase: HU754_009040.
- L-Cysteine <=> D-Cysteine (R00903, EC 5.1.1.10). Catalysed by amino-acid racemase: HU754_016080.
- D-Cysteine => Pyruvate. D-Cysteine + H2O <=> Hydrogen sulfide + Ammonia + Pyruvate (R01874, EC 4.4.1.15). Catalysed by D-cysteine desulfhydrase: HU754_002265.
- L-Cystine => Thiocysteine. L-Cystine + H2O <=> Pyruvate + Ammonia + Thiocysteine (R02408, EC 4.4.1.1, 4.4.1.13). Catalysed by cystathionine gamma-lyase: HU754_017530; cysteine-S-conjugate beta-lyase: HU754_014105.
- L-Serine => Dehydroalanine. L-Serine <=> Dehydroalanine + H2O (R00590, EC 4.3.1.17). Catalysed by L-serine dehydratase: HU754_006065, HU754_023190, HU754_027985.
- O-Phospho-L-serine <=> 3-Phosphonooxypyruvate. O-Phospho-L-serine + 2-Oxoglutarate <=> 3-Phosphonooxypyruvate + L-Glutamate (R04173, EC 2.6.1.52). Catalysed by phosphoserine aminotransferase: serC (HU754_021555).
- 3-Phosphonooxypyruvate <=> 3-Phospho-D-glycerate. 3-Phospho-D-glycerate + NAD+ <=> 3-Phosphonooxypyruvate + NADH + H+ (R01513, EC 1.1.1.95). Catalysed by D-3-phosphoglycerate dehydrogenase / 2-oxoglutarate reductase: serA (HU754_028715).
- O-Phospho-L-serine => L-Cysteine. O-Phospho-L-serine + Hydrogen sulfide <=> L-Cysteine + Orthophosphate (R07274, EC 2.5.1.47). Catalysed by cysteine synthase: HU754_007695.
- O-Acetyl-L-serine => S-Sulfo-L-cysteine. O-Acetyl-L-serine + Thiosulfate <=> S-Sulfo-L-cysteine + Acetate (R03132, EC 2.5.1.144). Catalysed by S-sulfo-L-cysteine synthase (O-acetyl-L-serine-dependent): cysM (HU754_022290).
- L-Methionine S-oxide => L-Methionine. L-Methionine + Thioredoxin disulfide + H2O <=> L-Methionine S-oxide + Thioredoxin (R02025, EC 1.8.4.14). Catalysed by L-methionine (R)-S-oxide reductase: HU754_021130.

Other genes on the map
- cysK (HU754_008575): cysteine synthase

Name of this pathway: Cysteine and methionine metabolism - Pseudomonas zeae
KEGG pathway pze00270
Class: Metabolism > Amino acid metabolism

Cysteine and methionine are sulfur-containing amino acids. Cysteine is synthesized from serine through different pathways in different organism groups. In bacteria and plants, cysteine is converted from serine (via acetylserine) by transfer of hydrogen sulfide. In animals, methionine-derived homocysteine is used as sulfur source and its condensation product with serine (cystathionine) is converted to cysteine. Cysteine is metabolized to pyruvate in multiple routes. Methionine is an essential amino acid, which animals cannot synthesize. In bacteria and plants, methionine is synthesized from aspartate. S-Adenosylmethionine (SAM), synthesized from methionine and ATP, is a methyl group donor in many important transfer reactions including DNA methylation for regulation of gene expression. SAM may also be used to regenerate methionine in the methionine salvage pathway.

Modules complete in this genome
- Cysteine biosynthesis, serine => cysteine (M00021)
- Methionine degradation (M00035)
- Methionine salvage pathway (M00034)
- Cysteine biosynthesis, homocysteine + serine => cysteine (M00338)
